Organism: Sulfuriferula AH1, genome GCF_002162035.1 (Betaproteobacteria); 3 of 7 orthologous groups of one pathway present.

- SsuD, Pyrimidine monooxygenase RutA (COG2141; EC 1.14.99.46): CAP31_RS07440 (WP_087446961.1, 350 aa)
- RidA, Enamine deaminase RidA (COG0251; EC 3.5.99.10): CAP31_RS13500 (WP_087448018.1, 126 aa), CAP31_RS14995 (WP_223247366.1, 439 aa)
- NfnB, Malonic semialdehyde reductase (COG0778; EC 1.1.1.298): CAP31_RS01220 (WP_087445868.1, 205 aa), CAP31_RS14135 (WP_087448117.1, 217 aa)
Not found in this genome: PncA (COG1335), YdfG (COG4221), RutF (COG1853), UraA (COG2233)

Pathway or system: Pyrimidine degradation.
